Isoleucine, leucine, valine biosynthesis in Pantoea ananatis LMG 20103

Genome GCF_000025405.2 (Gammaproteobacteria); 11 of 11 orthologous groups present.

- IlvA, Threonine deaminase (COG1171; EC 4.3.1.19): PANA_RS04570 (WP_013024776.1, 323 aa), PANA_RS17615 (WP_013027340.1, 329 aa), PANA_RS19420 (WP_014604779.1, 515 aa)
- IlvB, Acetolactate synthase large subunit (COG0028; EC 2.2.1.6): PANA_RS03650 (WP_014606592.1, 574 aa), PANA_RS19440 (WP_014594867.1, 548 aa), PANA_RS20170 (WP_013027802.1, 559 aa)
- IlvH, Acetolactate synthase small subunit (COG0440; EC 2.2.1.6): PANA_RS03655 (WP_014592909.1, 163 aa)
- IlvC, Ketol-acid reductoisomerase (COG0059; EC 1.1.1.86): PANA_RS19410 (WP_013027660.1, 491 aa)
- IlvD, Dihydroxyacid dehydratase (COG0129; EC 4.2.1.9): PANA_RS08110 (WP_148258819.1, 235 aa), PANA_RS19425 (WP_014604778.1, 616 aa)
- LeuA, Isopropylmalate synthase (COG0119; EC 2.3.3.13): PANA_RS03645 (WP_014606593.1, 520 aa), PANA_RS09440 (WP_014605876.1, 571 aa), PANA_RS16680 (WP_013027159.1, 373 aa)
- LeuC, 3-isopropylmalate dehydratase large subunit (COG0065; EC 4.2.1.33): PANA_RS03635 (WP_014606594.1, 465 aa), PANA_RS16675 (WP_013027158.1, 412 aa)
- LeuD, 3-isopropylmalate dehydratase small subunit (COG0066; EC 4.2.1.33): PANA_RS03630 (WP_013024597.1, 201 aa), PANA_RS16670 (WP_041455824.1, 169 aa)
- IlvE, Branched-chain amino acid aminotransferase (COG0115; EC 2.6.1.42): PANA_RS07600 (WP_175547104.1, 271 aa), PANA_RS19430 (WP_013027664.1, 309 aa)
- AspB, Alanine aminotransferase (COG0436; EC 2.6.1.2): PANA_RS04490 (WP_013024762.1, 386 aa), PANA_RS13375 (WP_014594167.1, 405 aa), PANA_RS13885 (WP_013026618.1, 411 aa)
- TyrB, Aromatic amino acid transferase (COG1448; EC 2.6.1.57): PANA_RS01445 (WP_024471455.1, 397 aa), PANA_RS07000 (WP_013025256.1, 396 aa)
